Organism: Arabidopsis thaliana
Source: MapMan bin assignment (PLAZA 5.0)

Genes assigned to this bin (1):
- PRPL28 (Ribosomal L28 family)

MapMan bin: Protein biosynthesis > organelle machinery > plastidial ribosome > large ribosomal subunit proteome > component psRPL28
Identifier: 17.7.2.1.24
Parent bin: Protein biosynthesis > organelle machinery > plastidial ribosome > large ribosomal subunit proteome
